# Protein modification > acetylation > NatA/NatE N-terminal acetylase complexes > NatE catalytic component NAA50

Organism: Arabidopsis thaliana
Source: MapMan bin assignment (MapMan store resource 532)

Genes assigned to this bin (1):
- AT5G11340 (Acyl-CoA N-acyltransferases (NAT) superfamily protein)

Identifier: 18.2.1.2
Parent bin: Protein modification > acetylation > NatA/NatE N-terminal acetylase complexes
